L-threonine biosynthesis in Anabaenopsis circularis NIES-21

Class: Amino-acid biosynthesis. Proteins placed by automatic annotation (unreviewed entries).

Sub-pathway: L-threonine from L-aspartate
Step 1 of 5: aspartate kinase (EC 2.7.2.4). Genes: NIES21_47470 (A0A1Z4GN26)
  L-aspartate + ATP = 4-phospho-L-aspartate + ADP [RHEA:23776]
Step 2 of 5: aspartate-semialdehyde dehydrogenase (EC 1.2.1.11). Genes: asd (NIES21_49830, A0A1Z4GNQ4)
  L-aspartate 4-semialdehyde + phosphate + NADP(+) = 4-phospho-L-aspartate + NADPH + H(+) [RHEA:24284]
Step 3 of 5: homoserine dehydrogenase (EC 1.1.1.3). Genes: NIES21_48360 (A0A1Z4GND1)
  L-homoserine + NADP(+) = L-aspartate 4-semialdehyde + NADPH + H(+) [RHEA:15761]
Step 4 of 5: homoserine kinase (EC 2.7.1.39). Genes: thrB (NIES21_37260, A0A1Z4GK61)
  L-homoserine + ATP = O-phospho-L-homoserine + ADP + H(+) [RHEA:13985]
Step 5 of 5: threonine synthase (EC 4.2.3.1). Genes: thrC_1 (NIES21_07210, A0A1Z4GBQ9), thrC_2 (NIES21_43390, A0A1Z4GLW4)
  O-phospho-L-homoserine + H2O = L-threonine + phosphate [RHEA:10840]
